Organism: Vaccinium macrocarpon
Source: MapMan bin assignment (PLAZA 5.0)

Component TAC5 (1):
vmacro00485

FSD2-interacting component PRDA1 (1):
vmacro02816

Component TAC7 (1):
vmacro06396

Component TAC9 (1):
vmacro13134

Component TAC13 (1):
vmacro20223

Component TAC15 (1):
vmacro10157

Component TAC16 (1):
vmacro03026

Component TAC17 (2):
vmacro14219, vmacro16875

Component TAC18 (1):
vmacro12175

Component PRIN2 (2):
vmacro16296, vmacro16279

MapMan bin: RNA biosynthesis > organelle machinery > RNA polymerase activities > plastid-encoded RNA polymerase (PEP) complex > regulatory co-factor components
Identifier: 15.6.1.2.3
Parent bin: RNA biosynthesis > organelle machinery > RNA polymerase activities > plastid-encoded RNA polymerase (PEP) complex
Child terms with annotated genes: RNA biosynthesis > organelle machinery > RNA polymerase activities > plastid-encoded RNA polymerase (PEP) complex > regulatory co-factor components > component TAC5 (1); RNA biosynthesis > organelle machinery > RNA polymerase activities > plastid-encoded RNA polymerase (PEP) complex > regulatory co-factor components > FSD2-interacting component PRDA1 (1); RNA biosynthesis > organelle machinery > RNA polymerase activities > plastid-encoded RNA polymerase (PEP) complex > regulatory co-factor components > component TAC7 (1); RNA biosynthesis > organelle machinery > RNA polymerase activities > plastid-encoded RNA polymerase (PEP) complex > regulatory co-factor components > component TAC9 (1); RNA biosynthesis > organelle machinery > RNA polymerase activities > plastid-encoded RNA polymerase (PEP) complex > regulatory co-factor components > component TAC13 (1); RNA biosynthesis > organelle machinery > RNA polymerase activities > plastid-encoded RNA polymerase (PEP) complex > regulatory co-factor components > component TAC15 (1); RNA biosynthesis > organelle machinery > RNA polymerase activities > plastid-encoded RNA polymerase (PEP) complex > regulatory co-factor components > component TAC16 (1); RNA biosynthesis > organelle machinery > RNA polymerase activities > plastid-encoded RNA polymerase (PEP) complex > regulatory co-factor components > component TAC17 (2); RNA biosynthesis > organelle machinery > RNA polymerase activities > plastid-encoded RNA polymerase (PEP) complex > regulatory co-factor components > component TAC18 (1); RNA biosynthesis > organelle machinery > RNA polymerase activities > plastid-encoded RNA polymerase (PEP) complex > regulatory co-factor components > component PRIN2 (2)
